Selenocysteinyl-tRNA(Sec) biosynthesis in Streptococcus merionis

Class: Aminoacyl-tRNA biosynthesis. Proteins placed by automatic annotation (unreviewed entries).

Sub-pathway: L-seryl-tRNA(Sec) from L-serine and tRNA(Sec)
Step 1 of 1: serine--tRNA ligase (EC 6.1.1.11). Genes: serS (SAMEA4412692_01668, A0A239SWP7)
  tRNA(Sec) + L-serine + ATP = L-seryl-tRNA(Sec) + AMP + diphosphate + H(+) [RHEA:42580]
  tRNA(Ser) + L-serine + ATP = L-seryl-tRNA(Ser) + AMP + diphosphate + H(+) [RHEA:12292]
